Pathway: Cholinergic synapse - Apodemus sylvaticus (European woodmouse)
KEGG pathway asyl04725
Organism: Apodemus sylvaticus (European woodmouse) (Eukaryotes > Animals > Mammals > Rodents)
Projected from a reference pathway through KEGG orthologs, so not all of it need apply to this organism.
Class: Organismal Systems > Nervous system

Acetylcholine (ACh) is a neurotransmitter widely distributed in the central (and also peripheral, autonomic and enteric) nervous system (CNS). In the CNS, ACh facilitates many functions, such as learning, memory, attention and motor control. When released in the synaptic cleft, ACh binds to two distinct types of receptors: Ionotropic nicotinic acetylcholine receptors (nAChR) and metabotropic muscarinic acetylcholine receptors (mAChRs). The activation of nAChR by ACh leads to the rapid influx of Na+ and Ca2+ and subsequent cellular depolarization. Activation of mAChRs is relatively slow (milliseconds to seconds) and, depending on the subtypes present (M1-M5), they directly alter cellular homeostasis of phospholipase C, inositol trisphosphate, cAMP, and free calcium. In the cleft, ACh may also be hydrolyzed by acetylcholinesterase (AChE) into choline and acetate. The choline derived from ACh hydrolysis is recovered by a presynaptic high-affinity choline transporter (CHT).

[Interactions and regulation (reference wiring, genes placed by orthology)]
* Calcium cation activates Prkca/Prkcb/Prkcg.
* Acetylcholine activates Chrm2, Chrm4, Chrna7, Chrm1/Chrm3/Chrm5, Chrm5, Chrm3, Chrm1 and Chrna7 group (Chrna7, Chrna4, Chrnb2, Chrna3, Chrnb4, Chrna6).
* Chrm2 activates Gnai1 group (Gnai1, Gnai3, Gnai2, Gnao1, Gnb1, Gnb2, Gnb3, Gnb4, Gnb5, Gng2, Gng3, Gng4, Gng5, Gng7, Gng8, Gng10, Gng11, Gng14, Gng12, Gng13, Gngt1, Gngt2, 127686278 [GNG3], 127690213 [GNG4], 127684537 [GNG5], 127689520 [GNG5], 127694007 [GNG5], 127694204 [GNG5], 127696223 [GNG5]).
* Gnai1 group inhibits Cacna1a/Cacna1b.
* Chrm4 activates Gnai1 group.
* Chrm1 activates Gna11/127689275 [GNAQ].
* Gna11/127689275 [GNAQ] activates Plcb2 group (Plcb2, Plcb1, Plcb4, Plcb3).
* Plcb2 group activates D-myo-Inositol 1,4,5-trisphosphate and Diacylglycerol.
* Diacylglycerol activates Prkca/Prkcb/Prkcg.
* D-myo-Inositol 1,4,5-trisphosphate activates Itpr1/Itpr2/Itpr3.
* Chrm3 activates Gna11/127689275 [GNAQ].
* Chrm5 activates Gna11/127689275 [GNAQ].
* Gnai1 group activates Kcnj3/Kcnj6 and Pik3cg/Pik3r5/Pik3r6.
* Gnai1 group inhibits Adcy1 group (Adcy1, Adcy2, Adcy3, Adcy4, Adcy5, Adcy6, Adcy7, Adcy8, Adcy9).
* Pik3cg/Pik3r5/Pik3r6 indirectly activates Hras group (Hras, Kras, Nras, 127681645 [NRAS]).
* Hras group indirectly activates Map2k1.
* Map2k1 activates Mapk1/Mapk3 by phosphorylation.
* Mapk1/Mapk3 activates Fos.
* Adcy1 group activates 3',5'-Cyclic AMP.
* 3',5'-Cyclic AMP activates Prkaca/Prkacb.
* Prkaca/Prkacb activates Sodium cation/Calcium cation.
* Prkaca/Prkacb activates Adcy1 group.
* Prkaca/Prkacb indirectly activates Mapk1/Mapk3.
* Sodium cation/Calcium cation activates Camk2a group (Camk2a, Camk2d, Camk2g, Camk2b, Camk4) and Fyn.
* Fyn activates Pik3cd group (Pik3cd, Pik3ca, Pik3cb, Pik3r1, Pik3r2, Pik3r3).
* Pik3cd group activates Akt2/Akt1/Akt3 by phosphorylation.
* Akt2/Akt1/Akt3 activates Bcl2.
* Camk2a group indirectly activates Mapk1/Mapk3.
* Mapk1/Mapk3 indirectly activates Creb1 group (Creb1, Atf4, Creb3l3, Creb3l2, Creb3, Creb3l4, Creb3l1, Creb5).
* Chrna7 group activates Jak2.
* Jak2 activates Pik3cd group.

[Genes]
* Chat (127691048): choline O-acetyltransferase [K00623; EC 2.3.1.6]
* Pik3cd (127681686): phosphatidylinositol-4,5-bisphosphate 3-kinase catalytic subunit alpha/beta/delta [K00922; EC 2.7.1.153]
* Pik3ca (127683433): phosphatidylinositol-4,5-bisphosphate 3-kinase catalytic subunit alpha/beta/delta [K00922; EC 2.7.1.153]
* Pik3cb (127689538): phosphatidylinositol-4,5-bisphosphate 3-kinase catalytic subunit alpha/beta/delta [K00922; EC 2.7.1.153]
* Ache (127673343): (RefSeq) acetylcholinesterase isoform X1 [K01049; EC 3.1.1.7]
* Bcl2 (127697621): apoptosis regulator Bcl-2 [K02161]
* Pik3r1 (127667050): phosphoinositide-3-kinase regulatory subunit alpha/beta/delta [K02649]
* Pik3r2 (127668454): phosphoinositide-3-kinase regulatory subunit alpha/beta/delta [K02649]
* Pik3r3 (127681120): phosphoinositide-3-kinase regulatory subunit alpha/beta/delta [K02649]
* Prkca (127693343): classical protein kinase C alpha type [K02677; EC 2.7.11.13]
* Hras (127694304): (RefSeq) GTPase HRas isoform X1 [K02833]
* Chrm1 (127678324): (RefSeq) muscarinic acetylcholine receptor M1 [K04129]
* Chrm2 (127678474): (RefSeq) muscarinic acetylcholine receptor M2 [K04130]
* Chrm3 (127664866): (RefSeq) muscarinic acetylcholine receptor M3 [K04131]
* Chrm4 (127684453): (RefSeq) muscarinic acetylcholine receptor M4 [K04132]
* Chrm5 (127684532): (RefSeq) muscarinic acetylcholine receptor M5 [K04133]
* Cacna1a (127671541): voltage-dependent calcium channel P/Q type alpha-1A [K04344]
* Prkaca (127671704): (RefSeq) cAMP-dependent protein kinase catalytic subunit alpha [K04345; EC 2.7.11.11]
* Prkacb (127682569): (RefSeq) cAMP-dependent protein kinase catalytic subunit beta isoform X1 [K04345; EC 2.7.11.11]
* Gng14 (127672173): (RefSeq) putative guanine nucleotide-binding protein G(I)/G(S)/G(O) subunit gamma-14 [K04347]
* Gng12 (127678714): (RefSeq) guanine nucleotide-binding protein G(I)/G(S)/G(O) subunit gamma-12 [K04347]
* Map2k1 (127688925): mitogen-activated protein kinase kinase 1 [K04368; EC 2.7.12.2]
* Mapk1 (127665757): (RefSeq) mitogen-activated protein kinase 1 [K04371; EC 2.7.11.24]
* Mapk3 (127696363): (RefSeq) mitogen-activated protein kinase 3 [K04371; EC 2.7.11.24]
* Atf4 (127667893): cyclic AMP-dependent transcription factor ATF-4 [K04374]
* Fos (127687102): proto-oncogene protein c-fos [K04379]
* Jak2 (127688688): Janus kinase 2 [K04447; EC 2.7.10.2]
* Akt2 (127672764): RAC serine/threonine-protein kinase [K04456; EC 2.7.11.1]
* Akt1 (127686902): RAC serine/threonine-protein kinase [K04456; EC 2.7.11.1]
* Akt3 (127697194): RAC serine/threonine-protein kinase [K04456; EC 2.7.11.1]
* Camk2a (127663839): calcium/calmodulin-dependent protein kinase (CaM kinase) II [K04515; EC 2.7.11.17]
* Camk2d (127682712): calcium/calmodulin-dependent protein kinase (CaM kinase) II [K04515; EC 2.7.11.17]
* Camk2g (127690497): calcium/calmodulin-dependent protein kinase (CaM kinase) II [K04515; EC 2.7.11.17]
* Camk2b (127696458): calcium/calmodulin-dependent protein kinase (CaM kinase) II [K04515; EC 2.7.11.17]
* Gnao1 (127672141): (RefSeq) guanine nucleotide-binding protein G(o) subunit alpha isoform X1 [K04534]
* Gnb1 (127681767): (RefSeq) guanine nucleotide-binding protein G(I)/G(S)/G(T) subunit beta-1 isoform X1 [K04536]
* Gnb2 (127673391): (RefSeq) guanine nucleotide-binding protein G(I)/G(S)/G(T) subunit beta-2 [K04537]
* Gnb4 (127683429): (RefSeq) guanine nucleotide-binding protein subunit beta-4 [K04538]
* Gnb5 (127688806): (RefSeq) guanine nucleotide-binding protein subunit beta-5 [K04539]
* 127686278: guanine nucleotide-binding protein G(I)/G(S)/G(O) subunit gamma-3-like [K04540]
* Gng3 (127690999): (RefSeq) guanine nucleotide-binding protein G(I)/G(S)/G(O) subunit gamma-3 [K04540]
* Gng4 (127665015): (RefSeq) guanine nucleotide-binding protein G(I)/G(S)/G(O) subunit gamma-4 [K04541]
* 127690213: guanine nucleotide-binding protein G(I)/G(S)/G(O) subunit gamma-4-like [K04541]
* Gng5 (127682578): (RefSeq) guanine nucleotide-binding protein G(I)/G(S)/G(O) subunit gamma-5 [K04542]
* 127684537: guanine nucleotide-binding protein G(I)/G(S)/G(O) subunit gamma-5-like [K04542]
* 127689520: guanine nucleotide-binding protein G(I)/G(S)/G(O) subunit gamma-5-like [K04542]
* 127694007: guanine nucleotide-binding protein G(I)/G(S)/G(O) subunit gamma-5-like [K04542]
* 127694204: guanine nucleotide-binding protein G(I)/G(S)/G(O) subunit gamma-5-like [K04542]
* 127696223: guanine nucleotide-binding protein G(I)/G(S)/G(O) subunit gamma-5-like [K04542]
* Gng7 (127670838): (RefSeq) guanine nucleotide-binding protein G(I)/G(S)/G(O) subunit gamma-7 [K04543]
* Gng8 (127684042): (RefSeq) guanine nucleotide-binding protein G(I)/G(S)/G(O) subunit gamma-8 [K04544]
* Gng10 (127680830): (RefSeq) guanine nucleotide-binding protein G(I)/G(S)/G(O) subunit gamma-10 [K04545]
* Gng11 (127678334): (RefSeq) guanine nucleotide-binding protein G(I)/G(S)/G(O) subunit gamma-11 [K04546]
* Gng13 (127694336): (RefSeq) guanine nucleotide-binding protein G(I)/G(S)/G(O) subunit gamma-13 [K04547]
* Gngt1 (127677333): (RefSeq) guanine nucleotide-binding protein G(T) subunit gamma-T1 [K04548]
* Gngt2 (127693607): (RefSeq) guanine nucleotide-binding protein G(I)/G(S)/G(O) subunit gamma-T2 [K04549]
* Gnai1 (127678282): (RefSeq) guanine nucleotide-binding protein G(i) subunit alpha-1 [K04630]
* Gnai3 (127682810): (RefSeq) guanine nucleotide-binding protein G(i) subunit alpha-3 [K04630]
* Gnai2 (127688565): (RefSeq) guanine nucleotide-binding protein G(i) subunit alpha-2 [K04630]
* 127689275: guanine nucleotide-binding protein G(q) subunit alpha [K04634]
* Gna11 (127670814): (RefSeq) guanine nucleotide-binding protein subunit alpha-11 [K04635]
* Chrna3 (127689047): nicotinic acetylcholine receptor alpha-3 [K04805]
* Chrna4 (127686387): nicotinic acetylcholine receptor alpha-4 [K04806]
* Chrna6 (127668671): nicotinic acetylcholine receptor alpha-6 [K04808]
* Chrna7 (127668050): nicotinic acetylcholine receptor alpha-7 [K04809]
* Chrnb2 (127683088): nicotinic acetylcholine receptor beta-2 [K04813]
* Chrnb4 (127689045): nicotinic acetylcholine receptor beta-4 [K04815]
* Cacna1b (127685028): voltage-dependent calcium channel N type alpha-1B [K04849]
* Cacna1c (127679108): voltage-dependent calcium channel L type alpha-1C [K04850]
* Cacna1d (127690805): voltage-dependent calcium channel L type alpha-1D [K04851]
* Cacna1f (127675539): voltage-dependent calcium channel L type alpha-1F [K04853]
* Cacna1s (127697637): voltage-dependent calcium channel L type alpha-1S [K04857]
* Kcnq1 (127693722): potassium voltage-gated channel KQT-like subfamily member 1 [K04926]
* Kcnq2 (127686389): potassium voltage-gated channel KQT-like subfamily member 2 [K04927]
* Kcnq3 (127667638): potassium voltage-gated channel KQT-like subfamily member 3 [K04928]
* Kcnq4 (127681210): potassium voltage-gated channel KQT-like subfamily member 4 [K04929]
* Itpr1 (127679010): inositol 1,4,5-triphosphate receptor type 1 [K04958]
* Itpr2 (127679408): inositol 1,4,5-triphosphate receptor type 2 [K04959]
* Itpr3 (127670232): inositol 1,4,5-triphosphate receptor type 3 [K04960]
* Kcnj2 (127694925): potassium inwardly-rectifying channel subfamily J member 2 [K04996]
* Kcnj3 (127684167): potassium inwardly-rectifying channel subfamily J member 3 [K04997]
* Kcnj6 (127666098): potassium inwardly-rectifying channel subfamily J member 6 [K05000]
* Kcnj12 (127693975): potassium inwardly-rectifying channel subfamily J member 12/18 [K05005]
* Kcnj14 (127668934): potassium inwardly-rectifying channel subfamily J member 14 [K05007]
* Fyn (127669506): tyrosine-protein kinase Fyn [K05703; EC 2.7.10.2]
* Plcb2 (127685738): phosphatidylinositol phospholipase C, beta [K05858; EC 3.1.4.11]
* Plcb1 (127685966): phosphatidylinositol phospholipase C, beta [K05858; EC 3.1.4.11]
* Plcb4 (127685968): phosphatidylinositol phospholipase C, beta [K05858; EC 3.1.4.11]
* Plcb3 (127691402): phosphatidylinositol phospholipase C, beta [K05858; EC 3.1.4.11]
* Camk4 (127663749): calcium/calmodulin-dependent protein kinase IV [K05869; EC 2.7.11.17]
* Creb1 (127693011): cyclic AMP-responsive element-binding protein 1 [K05870]
* Gnb3 (127679195): (RefSeq) guanine nucleotide-binding protein G(I)/G(S)/G(T) subunit beta-3 [K07825]
* Gng2 (127691709): (RefSeq) guanine nucleotide-binding protein G(I)/G(S)/G(O) subunit gamma-2 [K07826]
* Kras (127679399): (RefSeq) GTPase KRas isoform X1 [K07827]
* 127681645: LOW QUALITY PROTEIN: GTPase NRas-like [K07828]
* Nras (127682882): (RefSeq) GTPase NRas [K07828]
* Adcy1 (127696442): adenylate cyclase 1 [K08041; EC 4.6.1.1]
* Adcy2 (127666926): adenylate cyclase 2 [K08042; EC 4.6.1.1]
* Adcy3 (127687495): adenylate cyclase 3 [K08043; EC 4.6.1.1]
* Adcy4 (127691508): adenylate cyclase 4 [K08044; EC 4.6.1.1]
* Adcy5 (127665838): adenylate cyclase 5 [K08045; EC 4.6.1.1]
* Adcy6 (127667497): adenylate cyclase 6 [K08046; EC 4.6.1.1]
* Adcy7 (127671874): adenylate cyclase 7 [K08047; EC 4.6.1.1]
* Adcy8 (127668054): adenylate cyclase 8 [K08048; EC 4.6.1.1]
* Adcy9 (127694074): adenylate cyclase 9 [K08049; EC 4.6.1.1]
* Creb5 (127678636): cyclic AMP-responsive element-binding protein 5 [K09047]
* Creb3l3 (127670911): cyclic AMP-responsive element-binding protein 3 [K09048]
* Creb3l2 (127678477): cyclic AMP-responsive element-binding protein 3 [K09048]
* Creb3 (127680718): cyclic AMP-responsive element-binding protein 3 [K09048]
* Creb3l4 (127682294): cyclic AMP-responsive element-binding protein 3 [K09048]
* Creb3l1 (127685629): cyclic AMP-responsive element-binding protein 3 [K09048]
* Slc5a7 (127692715): solute carrier family 5 (high affinity choline transporter), member 7 [K14387]
* Slc18a3 (127691656): MFS transporter, DHA1 family, solute carrier family 18 (vesicular acetylcholine transporter), member A3 [K14636]
* Prkcb (127696960): classical protein kinase C beta type [K19662; EC 2.7.11.13]
* Prkcg (127667109): classical protein kinase C gamma type [K19663; EC 2.7.11.13]
* Pik3cg (127687394): phosphatidylinositol-4,5-bisphosphate 3-kinase catalytic subunit gamma [K21289; EC 2.7.1.153]
* Pik3r5 (127693348): phosphoinositide-3-kinase regulatory subunit 5/6 [K21290]
* Pik3r6 (127694303): phosphoinositide-3-kinase regulatory subunit 5/6 [K21290]
